L-isoleucine biosynthesis in Nocardia gamkensis

Class: Amino-acid biosynthesis. Proteins placed by automatic annotation (unreviewed entries).

Sub-pathway: 2-oxobutanoate from L-threonine
Step 1 of 1: threonine ammonia-lyase (EC 4.3.1.19). Genes: ilvA (HGB38_27540, A0A7X6R5V7)
  L-threonine = 2-oxobutanoate + NH4(+) [RHEA:22108]

Sub-pathway: L-isoleucine from 2-oxobutanoate
Step 1 of 4: acetolactate synthase (EC 2.2.1.6). Genes: HGB38_01160 (A0A7X6KZ41), HGB38_01670 (A0A7X6KZH3), HGB38_08790 (A0A7X6L230), ilvN (HGB38_08795, A0A7X6L272), HGB38_15055 (A0A7X6L484), iolD (HGB38_08900, A0A7X6R2G5)
  2 pyruvate + H(+) = (2S)-2-acetolactate + CO2 [RHEA:25249]
Step 2 of 4: ketol-acid reductoisomerase (NADP(+)) (EC 1.1.1.86); ketol-acid reductoisomerase [NAD(P)(+)] (EC 1.1.1.383). Genes: ilvC (HGB38_08800, A0A7X6L217)
  (2R)-2,3-dihydroxy-3-methylbutanoate + NADP(+) = (2S)-2-acetolactate + NADPH + H(+) [RHEA:22068]
  (2R,3R)-2,3-dihydroxy-3-methylpentanoate + NADP(+) = (S)-2-ethyl-2-hydroxy-3-oxobutanoate + NADPH + H(+) [RHEA:13493]
Step 3 of 4: dihydroxy-acid dehydratase (EC 4.2.1.9). Genes: ilvD (HGB38_08780, A0A7X6L1Z2), ilvD (HGB38_30690, A0A7X6L9Y1)
  (2R)-2,3-dihydroxy-3-methylbutanoate = 3-methyl-2-oxobutanoate + H2O [RHEA:24809]
  (2R,3R)-2,3-dihydroxy-3-methylpentanoate = (S)-3-methyl-2-oxopentanoate + H2O [RHEA:27694]
Step 4 of 4: branched-chain-amino-acid transaminase (EC 2.6.1.42). Genes: HGB38_11280 (A0A7X6R305)
  L-isoleucine + 2-oxoglutarate = (S)-3-methyl-2-oxopentanoate + L-glutamate [RHEA:24801]
  L-valine + 2-oxoglutarate = 3-methyl-2-oxobutanoate + L-glutamate [RHEA:24813]
  L-leucine + 2-oxoglutarate = 4-methyl-2-oxopentanoate + L-glutamate [RHEA:18321]
